One subsystem of EMBL GEMs Sedimenticola thiotaurini SIP G1, a genome-scale metabolic model of Sedimenticola thiotaurini SIP G1: 12 reactions and 16 genes.
The model file names no subsystems; reactions are grouped by the subsystem or pathway that their identifiers have in BiGG, VMH, KEGG or MetaCyc, so a group may be only a fragment of its pathway.

reaction | equation | compartment | EC | gene rule | PMID
Alanyl aminopeptidase (cys-gly) | Cys-Gly + H2O -> L-Cysteine + Glycine | cytosol | 3.4.13.18 | WP_046858525.1 or WP_046860688.1 or WP_046860743.1 or WP_046861147.1 | -
Cysteine synthase  Thiosulfate | O-Acetyl-L-serine + Reduced thioredoxin + Thiosulfate <-> Acetate + L-Cysteine + H+ + Sulfite + Oxidized thioredoxin | cytosol | 2.5.1.47, 2.5.1.49, 4.2.99.8 | WP_046860164.1 | -
Cysteine Desulfhydrase | L-Cysteine + H2O -> Hydrogen sulfide + Ammonium + Pyruvate | cytosol | 4.4.1.8 | WP_046858302.1 or WP_046858879.1 | -
Cysteine synthase | O-Acetyl-L-serine + Hydrogen sulfide -> Acetate + L-Cysteine + H+ | cytosol | 2.5.1.65 | WP_046858586.1 or WP_046860164.1 | -
Cysteine desulfurase | L-Cysteine -> L-Alanine + Sulfur | cytosol | - | WP_046861147.1 | -
Cysteine synthase | O-Acetyl-L-serine + Hydrogen sulfide -> Acetate + L-Cysteine | cytosol | 2.5.1.47, 2.5.1.65 | WP_046860164.1 | -
Sulfate adenyltransferase | ATP + GTP + H2O + Sulfate -> Adenosine 5'-phosphosulfate + GDP + Phosphate + Diphosphate | cytosol | 2.7.7.4 | WP_046860283.1 | -
Adenylyl-sulfate kinase | Adenosine 5'-phosphosulfate + ATP -> ADP + H+ + 3'-Phosphoadenylyl sulfate | cytosol | 2.7.1.25 | WP_046858632.1 or WP_046858656.1 | -
Phosphoadenylyl-sulfate reductase (glutaredoxin) | Glutaredoxin (reduced) + 3'-Phosphoadenylyl sulfate -> Glutaredoxin (oxidized) + 2 H+ + Adenosine 3',5'-bisphosphate + Sulfite | cytosol | 1.8.4.8 | WP_029132076.1 or WP_046860742.1 | -
3',5'-bisphosphate nucleotidase | H2O + Adenosine 3',5'-bisphosphate -> AMP + Phosphate | cytosol | 3.1.3.7 | - | -
Serine O-acetyltransferase | Acetyl-CoA + L-Serine <-> O-Acetyl-L-serine + CoA | cytosol | 2.3.1.30 | WP_046859345.1 or WP_046860640.1 | -
O-acetyl-L-serine sulfhydrylase | O-Acetyl-L-serine + Thiosulfate -> Acetate + S-Sulfo-L-cysteine | cytosol | 2.5.1.47 | WP_046858483.1 or WP_046860164.1 | -

Subsystem: Cysteine Metabolism